2754695.3 (emmamglass/ProbioticsAndWomensHealth): Valine, leucine and isoleucine degradation
Organism: Microvirga mediterraneensis
23 reactions and 40 genes.
The model file names no subsystems; reactions are grouped by the subsystem or pathway that their identifiers have in BiGG, VMH, KEGG or MetaCyc, so a group may be only a fragment of its pathway.
Identifiers like moc:BB934_10730 are KEGG genes, often of other species, which seem to stand in for this genome's matching genes.

1. 3-Hydroxy-2-methylpropanoate:NAD+ oxidoreductase, EC 1.1.1.31, 1.1.1.35
   (2R)-3-hydroxy-2-methylpropanoate + NAD <=> (2S)-2-methyl-3-oxopropanoate + NADH + H+  (cytosol)
   Genes: moc:BB934_10730 or sro:Sros_6151 or sclo:SCLO_2000770 or rhj:HZY79_16025 or agg:C1N71_08175 or moc:BB934_04220 or moc:BB934_07640

2. Methylmalonate-Semialdehyde Dehydrogenase (Acylating), EC 1.2.1.27
   NAD + CoA + (2S)-2-methyl-3-oxopropanoate <=> NADH + CO2 + Propionyl-CoA  (cytosol)
   Genes: moc:BB934_10705

3. Propionyl-Coa Carboxylase, EC 6.4.1.3
   ATP + Propionyl-CoA + H2CO3 => ADP + Phosphate + H+ + D-methylmalonyl-CoA  (cytosol)
   Genes: moc:BB934_21110 or moc:BB934_21145

4. Methylmalonyl-Coa Epimerase, EC 5.1.99.1
   L-methylmalonyl-CoA <=> D-methylmalonyl-CoA  (cytosol)
   Genes: aft:BBF96_05035 or moc:BB934_27105

5. Acetyl-Coa C-Acyltransferase, EC 2.3.1.16, 2.3.1.9
   CoA + 2-Methylacetoacetyl-CoA <=> Acetyl-CoA + Propionyl-CoA  (cytosol)
   Genes: moc:BB934_00300

6. (S)-3-Hydroxyisobutyryl-CoA hydro-lyase, EC 4.2.1.17
   Methacrylyl-CoA + H2O <=> (S)-3-Hydroxyisobutyryl-CoA  (cytosol)
   Genes: moc:BB934_11470 or dex:HWD60_13890 or moc:BB934_07640 or moc:BB934_26925

7. Unsaturated Acyl-Coa Hydratase, EC 4.2.1.17
   2-methyl-3-hydroxy-butyryl-CoA <=> Tiglyl-CoA + H2O  (cytosol)
   Genes: moc:BB934_11470 or dex:HWD60_13890 or moc:BB934_07640 or moc:BB934_26925

8. Valine Transaminase, EC 2.6.1.42, 2.6.1.6
   L-Valine + 2-Oxoglutarate <=> L-Glutamate + 3-Methyl-2-oxobutanoate  (cytosol)
   Genes: moc:BB934_04800 or moc:BB934_18320

9. Isoleucine Transaminase, EC 2.6.1.42
   L-Isoleucine + 2-Oxoglutarate <=> L-Glutamate + 3MOP  (cytosol)
   Genes: moc:BB934_04800 or moc:BB934_18320

10. BRANCHED-CHAINAMINOTRANSFERLEU-RXN, EC 2.6.1.42, 2.6.1.6, 2.6.1.67
   L-Leucine + 2-Oxoglutarate <=> L-Glutamate + 4MOP  (cytosol)
   Genes: moc:BB934_04800 or moc:BB934_18320

11. L-3-Amino-isobutanoate:2-oxoglutarate aminotransferase, EC 2.6.1.22
   L-3-Amino-isobutyrate + 2-Oxoglutarate <=> 3-Oxo-2-methylpropanoate + L-Glutamate  (cytosol)
   Genes: mico:GDR74_15535

12. (S)-Methylmalonate semialdehyde:NAD+ oxidoreductase, EC 1.2.1.3
   H2O + NAD + 3-Oxo-2-methylpropanoate <=> Methylmalonate + NADH + 2 H+  (cytosol)
   Genes: moc:BB934_22530 or moc:BB934_10685 or ote:Oter_1695 or rfr:Rfer_1025 or cnc:CNE_BB1p05400 or bxe:Bxe_A0172

13. L-Alanine:3-oxopropanoate aminotransferase, EC 2.6.1.18
   L-Alanine + 3-Oxo-2-methylpropanoate <=> L-3-Amino-isobutyrate + Pyruvate  (cytosol)
   Genes: moc:BB934_06740

14. 3-methyl-2-oxobutanoate dehydrogenase, 4-Methyl-2-oxopentanoate transforming, EC 1.2.4.4
   4MOP + TPP + H+ <=> 3-Methyl-1-hydroxybutyl-TPP + CO2  (cytosol)
   Genes: moc:BB934_16030 or moc:BB934_16035 or phm:PSMK_10410

15. 3-methyl-2-oxobutanoate dehydrogenase, 3-Methyl-2-oxopentanoate transforming, EC 1.2.4.4
   3MOP + TPP + H+ <=> 2-Methyl-1-hydroxybutyl-TPP + CO2  (cytosol)
   Genes: moc:BB934_16030 or moc:BB934_16035 or phm:PSMK_10410

16. 3-methyl-2-oxobutanoate dehydrogenase, EC 1.2.4.4
   TPP + H+ + 3-Methyl-2-oxobutanoate <=> CO2 + 2-Methyl-1-hydroxypropyl-TPP  (cytosol)
   Genes: moc:BB934_16030 or moc:BB934_16035 or phm:PSMK_10410

17. 3-methyl-2-oxobutanoate dehydrogenase, 2-Methyl-1-hydroxypropyl-ThPP transforming, EC 1.2.4.4
   2-Methyl-1-hydroxypropyl-TPP + Lipoamide <=> TPP + S-(2-Methylpropionyl)-dihydrolipoamide  (cytosol)
   Genes: moc:BB934_16030 or moc:BB934_16035 or phm:PSMK_10410

18. Dihydrolipoyllysine-Residue (2-Methylpropanoyl)Transferase, Isobutyryl-Coa Forming, EC 2.3.1.168
   CoA + S-(2-Methylpropionyl)-dihydrolipoamide <=> Isobutyryl-CoA + Dihydrolipoamide  (cytosol)
   Genes: moc:BB934_16040

19. Isovaleryl-Coa Dehydrogenase, EC 1.3.8.4, 1.3.99.10, 1.3.99.3
   Isovaleryl-CoA + FAD <=> FADH2 + Dimethylacryloyl-CoA  (cytosol)
   Genes: moc:BB934_20045 or rpt:Rpal_0885 or moc:BB934_05705 or eke:EK0264_13625 or moc:BB934_21200

20. Enoyl-Coa Hydratase, 3-Hydroxyisovaleryl-Coa Forming, EC 4.2.1.17
   Dimethylacryloyl-CoA + H2O <=> 3-Hydroxyisovaleryl-CoA  (cytosol)
   Genes: moc:BB934_11470 or dex:HWD60_13890 or moc:BB934_07640 or moc:BB934_26925

21. Beta-Methylcrotonyl-Coa Carboxylase, EC 6.4.1.4
   ATP + H2CO3 + Dimethylacryloyl-CoA => 3-Methylglutaconyl-CoA + ADP + Phosphate + H+  (cytosol)
   Genes: moc:BB934_25505 or moc:BB934_21230

22. (R)-Methylmalonyl-Coa Coa-Carbonylmutase, EC 5.4.99.2
   L-methylmalonyl-CoA <=> Succinyl-CoA  (cytosol)
   Genes: moc:BB934_04880 or moc:BB934_04870

23. (2S,3S)-3-hydroxy-2-methylbutanoyl-CoA:NAD+ oxidoreductase, EC 1.1.1.178, 1.1.1.35
   NAD + 2-methyl-3-hydroxy-butyryl-CoA <=> 2-Methylacetoacetyl-CoA + NADH + H+  (cytosol)
   Genes: sclo:SCLO_2000770 or sure:SporoP32a_04750 or moc:BB934_07640